External stimuli response > virus > tobamovirus multiplication
Glycine max, MapMan bin assignment (MapMan store resource 533)

Identifier: 26.11.2
Parent bin: External stimuli response > virus
Child terms with annotated genes: External stimuli response > virus > tobamovirus multiplication > replication host factor (TOM1) (8); External stimuli response > virus > tobamovirus multiplication > replication host factor (TOM2A) (3); External stimuli response > virus > tobamovirus multiplication > replication host factor (TOM2B) (2); External stimuli response > virus > tobamovirus multiplication > small GTPase (ARL8) (5)

External stimuli response > virus > tobamovirus multiplication > replication host factor (TOM1) (8):
LOC100776183 LOC100777331 LOC100781243 LOC100782852 LOC100802255 LOC100811134 LOC100814212 LOC100814973

External stimuli response > virus > tobamovirus multiplication > replication host factor (TOM2A) (3):
LOC100793680, LOC100791911, LOC100815033

External stimuli response > virus > tobamovirus multiplication > replication host factor (TOM2B) (2):
LOC100813690, LOC100819701

External stimuli response > virus > tobamovirus multiplication > small GTPase (ARL8) (5):
LOC100776101 LOC100801039 LOC100526879 LOC100499793 LOC100305570
